cytokinins 9-N-glucoside biosynthesis

Organism: Salvia miltiorrhiza Bunge
Source: RedsageCyc enzyme list, placed on PMN pathways by enzyme name (computationally predicted pathway/genome database)

Reaction steps:
1. UDP-α-D-glucose + cis-zeatin => H+ + cis-zeatin-9-N-glucoside + UDP (EC 2.4.1; RXN-4734)
   enzyme: cis-zeatin UDP glycosyltransferase, encoded by SMIL_00006056
2. UDP-α-D-glucose + kinetin => H+ + kinetin-9-N-glucoside + UDP (EC 2.4.1; RXN-4732)
   enzyme: kinetin UDP glycosyltransferase, encoded by SMIL_00006056
3. UDP-α-D-glucose + benzyladenine => H+ + benzyladenine-9-N-glucoside + UDP (EC 2.4.1; RXN-4730)
   enzyme: benzyladenine UDP glycosyltransferase, encoded by SMIL_00006056
4. UDP-α-D-glucose + N6-dimethylallyladenine => H+ + isopentenyladenine-9-N-glucoside + UDP (EC 2.4.1; RXN-4728)
   enzyme: isopentenyladenine UDP glycosyltransferase, encoded by SMIL_00006056
5. UDP-α-D-glucose + dihydrozeatin => H+ + dihydrozeatin-9-N-glucoside + UDP (EC 2.4.1; RXN-4725)
   enzyme: dihydrozeatin UDP glycosyltransferase, encoded by SMIL_00006056
6. UDP-α-D-glucose + trans-zeatin => H+ + trans-zeatin-9-N-glucoside + UDP (EC 2.4.1; RXN-4722)
   enzyme: trans-zeatin UDP glycosyltransferase, encoded by SMIL_00006056

Genes (1): SMIL_00006056

Identifier: PWY-2901
Pathway class: Cytokinin Biosynthesis; Metabolic Clusters
Evidence in the reference record: experimental
References: PMID 15342621

Summary (from the reference record of this pathway):
Several types of cytokinins conjugation exist which render cytokinins inactive. When plants are subjected to high levels of cytokinin application, high levels of N-glucosides are detected. In contrast to the O-glucosides, the 7-N- and 9-N-glucosides are resistant to glucosidases, and this feature, together with their accimilation in the plant, has led to the suggestion that N-glucosylation is involved in detoxification [PMID 15342621].
